Tricarboxylic acid cycle in Thermophagus xiamenensis

Class: Carbohydrate metabolism. Proteins placed by automatic annotation (unreviewed entries).

Sub-pathway: (S)-malate from fumarate
Step 1 of 1: fumarate hydratase (EC 4.2.1.2). Genes: fumC (SAMN05444380_101132, A0A1I1UM94)
  (S)-malate = fumarate + H2O [RHEA:12460]

Sub-pathway: isocitrate from oxaloacetate
Step 1 of 2: citrate synthase (unknown stereospecificity) (EC 2.3.3.16); citrate (Si)-synthase (EC 2.3.3.1). Genes: SAMN05444380_10181 (A0A1I1UHN2)
  oxaloacetate + acetyl-CoA + H2O = citrate + CoA + H(+) [RHEA:16845]
Step 2 of 2: aconitate hydratase (EC 4.2.1.3). Genes: SAMN05444380_10253 (A0A1I1V6A3)
  citrate = D-threo-isocitrate [RHEA:10336]

Sub-pathway: succinate from succinyl-CoA (ligase route)
Step 1 of 1: succinate--CoA ligase (ADP-forming) (EC 6.2.1.5); succinate--CoA ligase (GDP-forming) (EC 6.2.1.4). Genes: sucD (SAMN05444380_1226, A0A1I2EAG2), sucC (SAMN05444380_12714, A0A1I2F918)
  succinate + ATP + CoA = succinyl-CoA + ADP + phosphate [RHEA:17661]
  GTP + succinate + CoA = succinyl-CoA + GDP + phosphate [RHEA:22120]

Not placed at a step:
Other members. Genes: SAMN05444380_108101 (A0A1I1YS84)
